Bacterial chemotaxis - Umezawaea sp. Da 62-37
KEGG pathway ume02030
Organism: Umezawaea sp. Da 62-37 (Prokaryotes > Bacteria > Actinomycetota > Umezawaea)
Derived from the reference map by orthology, which does not show that the pathway is active here.
Class: Cellular Processes > Cell motility

[Interactions and regulation (reference wiring, genes placed by orthology)]
- Maltose activates RM788_02590 [malE].
- D-Ribose activates RM788_17895 [rbsB]/RM788_31410 [rbsB]/RM788_47510 [rbsB].

[Genes]
- RM788_02590: extracellular solute-binding protein [K10108]
- RM788_17895: ABC transporter substrate-binding protein [K10439]
- RM788_31410: sugar ABC transporter substrate-binding protein [K10439]
- RM788_47510: substrate-binding domain-containing protein [K10439]
- RM788_46770: chemotaxis protein CheB [K03412; EC 3.1.1.61, 3.5.1.44]
- RM788_46780: CheR family methyltransferase [K00575; EC 2.1.1.80]
